Organism: Oceanobacillus profundus. Proteins placed by automatic annotation (unreviewed entries).

Sub-pathway: D-glyceraldehyde 3-phosphate and acetaldehyde from 2-deoxy-alpha-D-ribose 1-phosphate
Step 2 of 2: deoxyribose-phosphate aldolase (EC 4.1.2.4). Genes: deoC (D1B32_08865, A0A417YJ86), deoC (D1B32_02720, A0A417YPB1)
  2-deoxy-D-ribose 5-phosphate = D-glyceraldehyde 3-phosphate + acetaldehyde [RHEA:12821]

Pathway: 2-deoxy-D-ribose 1-phosphate degradation (carbohydrate degradation) in Oceanobacillus profundus.
